A KEGG organism pathway
Organism: Bradyrhizobium canariense (Prokaryotes > Bacteria > Alphaproteobacteria > Bradyrhizobium)
Projected from a reference pathway through KEGG orthologs, so not all of it need apply to this organism.

Reaction sequence 1:
(1) D-Fructose 6-phosphate <=> D-Mannose 6-phosphate. D-Mannose 6-phosphate <=> D-Fructose 6-phosphate (R00772, EC 5.3.1.8). Catalysed by mannose-6-phosphate isomerase: BcanWSM471_28715; mannose-1-phosphate guanylyltransferase / mannose-6-phosphate isomerase: BcanWSM471_10955, BcanWSM471_26255.
(2) D-Mannose 6-phosphate <=> D-Mannose 1-phosphate (R01818, EC 5.4.2.8). Catalysed by phosphomannomutase / phosphoglucomutase: BcanWSM471_03415.
(3) D-Mannose 1-phosphate => GDP-mannose. GTP + D-Mannose 1-phosphate <=> Diphosphate + GDP-mannose (R00885, EC 2.7.7.13). Catalysed by mannose-1-phosphate guanylyltransferase / mannose-6-phosphate isomerase: BcanWSM471_10955, BcanWSM471_26255.

Reaction sequence 2:
(1) GDP-mannose => GDP-4-dehydro-6-deoxy-D-mannose. GDP-mannose <=> GDP-4-dehydro-6-deoxy-D-mannose + H2O (R00888, EC 4.2.1.47). Catalysed by GDPmannose 4,6-dehydratase: gmd (BcanWSM471_07425), gmd (BcanWSM471_10555).
(2) GDP-4-dehydro-6-deoxy-D-mannose => GDP-L-fucose. GDP-L-fucose + NADP+ <=> GDP-4-dehydro-6-deoxy-D-mannose + NADPH + H+ (R05692, EC 1.1.1.271). Catalysed by GDP-L-fucose synthase: BcanWSM471_07420, BcanWSM471_10560.

Further reactions:
D-Fructose => D-Fructose 6-phosphate. ATP + D-Fructose <=> ADP + D-Fructose 6-phosphate (R00760, EC 2.7.1.4). Catalysed by fructokinase: BcanWSM471_15420.
D-Fructose 1,6-bisphosphate => D-Fructose 6-phosphate. D-Fructose 1,6-bisphosphate + H2O <=> D-Fructose 6-phosphate + Orthophosphate (R00762, EC 3.1.3.11). Catalysed by fructose-1,6-bisphosphatase I: BcanWSM471_12010; fructose-1,6-bisphosphatase II / sedoheptulose-1,7-bisphosphatase: glpX (BcanWSM471_19125).
D-Fructose 1,6-bisphosphate <=> D-Glyceraldehyde 3-phosphate. D-Fructose 1,6-bisphosphate <=> Glycerone phosphate + D-Glyceraldehyde 3-phosphate (R01068, EC 4.1.2.13). Catalysed by fructose-bisphosphate aldolase, class I: BcanWSM471_06405; fructose-bisphosphate aldolase, class II: fba (BcanWSM471_06410), fba (BcanWSM471_12025).
D-Glyceraldehyde 3-phosphate <=> Glycerone phosphate (R01015, EC 5.3.1.1). Catalysed by triosephosphate isomerase (TIM): tpiA (BcanWSM471_21490).
D-Fructose 1-phosphate <=> Glycerone phosphate + D-Glyceraldehyde (R02568, EC 4.1.2.13). Catalysed by fructose-bisphosphate aldolase, class I: BcanWSM471_06405; fructose-bisphosphate aldolase, class II: fba.
D-Mannose => D-Mannose 6-phosphate. Protein N(pi)-phospho-L-histidine + D-Mannose <=> Protein histidine + D-Mannose 6-phosphate (R02630, EC 2.7.1.191). Catalysed by mannose PTS system EIIA component: BcanWSM471_04755.
2-Dehydro-3-deoxy-L-rhamnonate => 2,4-Diketo-3-deoxy-L-fuconate. 2-Dehydro-3-deoxy-L-rhamnonate + NAD+ <=> 2,4-Diketo-3-deoxy-L-fuconate + NADH + H+ (R11339, EC 1.1.1.401). Catalysed by 2-dehydro-3-deoxy-L-rhamnonate dehydrogenase (NAD+): BcanWSM471_16925.
alpha-D-Glucose <=> D-Fructose (R00878, EC 5.3.1.5). Catalysed by xylose isomerase: xylA (BcanWSM471_04510).
L-Fuculose 1-phosphate => (S)-Lactaldehyde + Glycerone phosphate. L-Fuculose 1-phosphate <=> Glycerone phosphate + (S)-Lactaldehyde (R02262, EC 4.1.2.17). Catalysed by L-fuculose-phosphate aldolase: BcanWSM471_16075, BcanWSM471_27345.
L-Fucose => L-Fucono-1,5-lactone. L-Fucose + NAD+ <=> L-Fucono-1,5-lactone + NADH + H+ (R08926, EC 1.1.1.122). Catalysed by D-threo-aldose 1-dehydrogenase: BcanWSM471_04530, BcanWSM471_16140.
L-Fucono-1,5-lactone => L-Fuconate. L-Fucono-1,5-lactone + H2O <=> L-Fuconate (R10689, EC 3.1.1.120). Catalysed by L-fucono-1,5-lactonase: BcanWSM471_04535.
2-Dehydro-3-deoxy-L-fuconate => 2,4-Diketo-3-deoxy-L-fuconate. 2-Dehydro-3-deoxy-L-fuconate + NAD+ <=> 2,4-Diketo-3-deoxy-L-fuconate + NADH + H+ (R10690, EC 1.1.1.434). Catalysed by 2-dehydro-3-deoxy-L-fuconate 4-dehydrogenase: BcanWSM471_16930.

This pathway is Fructose and mannose metabolism - Bradyrhizobium canariense.
KEGG pathway bcan00051
Class: Metabolism > Carbohydrate metabolism

Modules complete in this genome:
GDP-L-Fuc biosynthesis, GDP-Man => GDP-L-Fuc (M01016)
GDP-Man biosynthesis, Fru-6P => GDP-Man (M01000)
